One subsystem of EMBL GEMs Prosthecomicrobium hirschii 16, a genome-scale metabolic model of Prosthecomicrobium hirschii 16: 15 reactions and 15 genes.
The model file names no subsystems; reactions are grouped by the subsystem or pathway that their identifiers have in BiGG, VMH, KEGG or MetaCyc, so a group may be only a fragment of its pathway.

1. Alkaline phosphatase  Dihydroneopterin, EC 3.1.3.1
   2-Amino-4-hydroxy-6-(erythro-1,2,3-trihydroxypropyl)dihydropteridine triphosphate + 3 H2O -> Dihydroneopterin + 2 H+ + 3 Phosphate  (cytosol)
   Genes: WP_054358895.1

2. Glycolaldehyde dehydrogenase, EC 1.2.1.21
   Glycolaldehyde + H2O + NAD+ -> Glycolate + 2 H+ + NADH  (cytosol)
   Genes: WP_054359112.1 or WP_054360992.1 or WP_054361159.1

3. 2-amino-4-hydroxy-6-hydroxymethyldihydropteridine diphosphokinase
   ATP + 2 Amino 4 hydroxy 6 hydroxymethyl 7 8 dihydropteridine -> AMP + H+ + 2 Amino 4 hydroxy 6 hydroxymethyl 7 8 dihydropteridine diphosphate  (cytosol)
   Genes: WP_054357941.1

4. Dihydropteroate synthase, EC 2.5.1.15
   4-Aminobenzoate + 2 Amino 4 hydroxy 6 hydroxymethyl 7 8 dihydropteridine diphosphate -> Dihydropteroate + Diphosphate  (cytosol)
   Genes: WP_054357939.1 or WP_054357941.1

5. Methylenetetrahydrofolate dehydrogenase (NADP), EC 1.5.1.5
   5,10-Methylenetetrahydrofolate + NADP+ <-> 5,10-Methenyltetrahydrofolate + NADPH  (cytosol)
   Genes: WP_054359819.1

6. Methenyltetrahydrofolate cyclohydrolase, EC 3.5.4.9
   H2O + 5,10-Methenyltetrahydrofolate <-> 10-Formyltetrahydrofolate + H+  (cytosol)
   Genes: WP_054359819.1 or WP_054361486.1

7. Formyltetrahydrofolate deformylase, EC 3.5.1.10
   10-Formyltetrahydrofolate + H2O -> Formate + H+ + 5,6,7,8-Tetrahydrofolate  (cytosol)
   Genes: WP_054357834.1

8. Formate-tetrahydrofolate ligase, EC 6.3.4.3
   ATP + Formate + 5,6,7,8-Tetrahydrofolate -> 10-Formyltetrahydrofolate + ADP + Phosphate  (cytosol)
   Genes: WP_054361486.1

9. Tetrahydrofolate aminomethyltransferase, EC 2.1.2.10
   H2O + 5,10-Methenyltetrahydrofolate -> 5-Formyltetrahydrofolate + H+  (cytosol)
   Genes: WP_054361113.1

10. Aminomethyltransferase, EC 2.1.2.10
   5-Formyltetrahydrofolate + H+ -> H2O + 5,10-Methenyltetrahydrofolate  (cytosol)
   Genes: WP_054358340.1 or WP_054360546.1

11. 5 formethyltetrahydrofolate cyclo ligase, EC 6.3.3.2
   5-Formyltetrahydrofolate + ATP -> ADP + 5,10-Methenyltetrahydrofolate + Phosphate  (cytosol)
   Genes: WP_054358340.1

12. Methylenetetrahydrofolate dehydrogenase  NAD, EC 1.5.1.15
   5,10-Methylenetetrahydrofolate + NAD+ -> 5,10-Methenyltetrahydrofolate + NADH  (cytosol)
   Genes: WP_054360034.1

13. 5,10-methylenetetrahydrofolate reductase (NADH), EC 1.5.1.20
   2 H+ + 5,10-Methylenetetrahydrofolate + NADH -> 5-Methyltetrahydrofolate + NAD+  (cytosol)
   Genes: WP_054357851.1

14. 5,10-methylenetetrahydrofolate reductase (NADH), EC 1.5.1.20
   H+ + 5,10-Methylenetetrahydrofolate + NADH -> 5-Methyltetrahydrofolate + NAD+  (cytosol)
   Genes: WP_054357851.1

15. 5 10 methylenetetrahydrofolatereductase  NADPH, EC 1.5.1.20
   2 H+ + 5,10-Methylenetetrahydrofolate + NADPH -> 5-Methyltetrahydrofolate + NADP+  (cytosol)
   Genes: WP_054357612.1

Genes: WP_054358895.1, WP_054357939.1, WP_054357941.1, WP_054358340.1, WP_054360546.1, WP_054357834.1, WP_054361486.1, WP_054359112.1, WP_054360992.1, WP_054361159.1, WP_054359819.1, WP_054360034.1, WP_054357851.1, WP_054357612.1, WP_054361113.1

Subsystem: Folate Metabolism